GMP biosynthesis in Flexivirga oryzae

Class: Purine metabolism. Proteins placed by automatic annotation (unreviewed entries).

Sub-pathway: GMP from XMP (L-Gln route)
Step 1 of 1: GMP synthase (glutamine-hydrolyzing) (EC 6.3.5.2). Genes: guaA (FHU39_002587, A0A839N8X3)
  XMP + L-glutamine + ATP + H2O = GMP + L-glutamate + AMP + diphosphate + 2 H(+) [RHEA:11680]
